Organism: Selaginella moellendorffii
Source: MapMan bin assignment (PLAZA 5.0)

Biosynthesis (4):
SMO115G0195, SMO351G0029, SMO358G0289, SMO367G0199

Perception and signal transduction (11):
SMO116G0026 SMO235G0039 SMO239G0140 SMO137G0202 SMO340G0116 SMO347G0108 SMO351G0127 SMO347G0211 SMO367G0268 SMO361G0080 SMO343G0093

Conjugation and degradation (2):
SMO340G0308 SMO145G0158

Transport (14):
SMO266G0105, SMO240G0044, SMO361G0659, SMO228G0207, SMO232G0044, SMO361G0392, SMO228G0138, SMO199G0087, SMO146G0004, SMO353G0038, SMO367G0864, SMO141G0143, SMO239G0091, SMO340G0135

MapMan bin: Phytohormone action > auxin
Identifier: 11.2
Parent bin: Phytohormone action
Child terms with annotated genes: Phytohormone action > auxin > biosynthesis (4); Phytohormone action > auxin > perception and signal transduction (11); Phytohormone action > auxin > conjugation and degradation (2); Phytohormone action > auxin > transport (14)
